Lipoic acid metabolism - Elusimicrobium minutum
KEGG pathway emi00785
Organism: Elusimicrobium minutum (Prokaryotes > Bacteria > Elusimicrobiota > Elusimicrobium)
Projected from a reference pathway through KEGG orthologs, so not all of it need apply to this organism.
Class: Metabolism > Metabolism of cofactors and vitamins

[Glycine cleavage system (module M00621, complete in this genome)]
Step 1: Glycine + Lipoylprotein <=> [Protein]-S8-aminomethyldihydrolipoyllysine + CO2 (R03425, EC 1.4.4.2). Catalysed by glycine cleavage system P protein (glycine dehydrogenase) subunit 1: Emin_1352; glycine cleavage system P protein (glycine dehydrogenase) subunit 2: Emin_1351.
Step 2: [Protein]-S8-aminomethyldihydrolipoyllysine + Tetrahydrofolate <=> Dihydrolipoylprotein + 5,10-Methylenetetrahydrofolate + Ammonia (R04125, EC 2.1.2.10). Catalysed by glycine cleavage system T protein (aminomethyltransferase): Emin_1354.
Step 3: Dihydrolipoylprotein <=> Lipoylprotein. Dihydrolipoylprotein + NAD+ <=> Lipoylprotein + NADH + H+ (R03815, EC 1.8.1.4). Catalysed by dihydrolipoyl dehydrogenase: Emin_1363.
Step 4: From the substrate of step 2: Glycine + Tetrahydrofolate => Ammonia + 5,10-Methylenetetrahydrofolate. Glycine + Tetrahydrofolate + NAD+ <=> 5,10-Methylenetetrahydrofolate + Ammonia + CO2 + NADH + H+ (R01221, EC 1.4.1.27). Catalysed by glycine cleavage system P protein (glycine dehydrogenase) subunit 1: Emin_1352; glycine cleavage system P protein (glycine dehydrogenase) subunit 2: Emin_1351; dihydrolipoyl dehydrogenase: Emin_1363; glycine cleavage system T protein (aminomethyltransferase): Emin_1354; glycine cleavage system H protein: Emin_1353.

[Lipoic acid biosynthesis, plants and bacteria, octanoyl-ACP => dihydrolipoyl-E2/H (module M00881, partly present)]
Step 1: Octanoyl-[acp] => [Lipoyl-carrier protein E2]-N6-octanoyl-L-lysine. Reaction R12427. No gene is listed for this step.
Step 2: [Lipoyl-carrier protein E2]-N6-octanoyl-L-lysine => Enzyme N6-(dihydrolipoyl)lysine. [Lipoyl-carrier protein E2]-N6-octanoyl-L-lysine + [Fe-S] cluster scaffold protein carrying a [4Fe-4S]2+ cluster + 2 S-Adenosyl-L-methionine + 2 Reduced [2Fe-2S] ferredoxin + 8 H+ <=> Enzyme N6-(dihydrolipoyl)lysine + [Fe-S] cluster scaffold protein + 2 Hydrogen sulfide + 4 Fe2+ + 2 L-Methionine + 2 5'-Deoxyadenosine + 2 Oxidized [2Fe-2S] ferredoxin (R12423, EC 2.8.1.8). Catalysed by lipoyl synthase: Emin_0381.
Step 3: From the substrate of step 1: Octanoyl-[acp] => [Glycine cleavage system H]-N6-octanoyl-L-lysine. Reaction R12428. No gene is listed for this step.
Step 4: [Glycine cleavage system H]-N6-octanoyl-L-lysine => Dihydrolipoylprotein. [Glycine cleavage system H]-N6-octanoyl-L-lysine + [Fe-S] cluster scaffold protein carrying a [4Fe-4S]2+ cluster + 2 S-Adenosyl-L-methionine + 2 Reduced [2Fe-2S] ferredoxin + 8 H+ <=> Dihydrolipoylprotein + [Fe-S] cluster scaffold protein + 2 Hydrogen sulfide + 4 Fe2+ + 2 L-Methionine + 2 5'-Deoxyadenosine + 2 Oxidized [2Fe-2S] ferredoxin (R12424, EC 2.8.1.8). Catalysed by lipoyl synthase: Emin_0381.

[Further reactions]
  Enzyme N6-(dihydrolipoyl)lysine <=> Enzyme N6-(lipoyl)lysine. Enzyme N6-(dihydrolipoyl)lysine + NAD+ <=> Enzyme N6-(lipoyl)lysine + NADH + H+ (R07618, EC 1.8.1.4). Catalysed by dihydrolipoyl dehydrogenase: Emin_1363.
  (R)-Lipoate => Lipoyl-AMP. ATP + (R)-Lipoate <=> Diphosphate + Lipoyl-AMP (R07770, EC 6.3.1.20). Catalysed by lipoate---protein ligase: Emin_1346.
  Octanoic acid => [Lipoyl-carrier protein E2]-N6-octanoyl-L-lysine. ATP + Octanoic acid + Lipoyl-carrier protein E2 <=> [Lipoyl-carrier protein E2]-N6-octanoyl-L-lysine + AMP + Diphosphate (R12429, EC 6.3.1.20). Catalysed by lipoate---protein ligase: Emin_1346.
  (R)-Lipoate => Lipoylprotein. ATP + (R)-Lipoate + Glycine cleavage system H <=> Lipoylprotein + AMP + Diphosphate (R12433, EC 6.3.1.20). Catalysed by lipoate---protein ligase: Emin_1346.
  Dihydrolipoate => Dihydrolipoyl-AMP. ATP + Dihydrolipoate <=> Dihydrolipoyl-AMP + Diphosphate (R12434). Catalysed by lipoate---protein ligase: Emin_1346.
  (R)-Lipoate => Enzyme N6-(lipoyl)lysine. ATP + (R)-Lipoate + Lipoyl-carrier protein E2 <=> Enzyme N6-(lipoyl)lysine + AMP + Diphosphate (R12449, EC 6.3.1.20). Catalysed by lipoate---protein ligase: Emin_1346.

[Modules complete in this genome]
  Glycine cleavage system (M00621)
  Pyruvate oxidation, pyruvate => acetyl-CoA (M00307)
